A KEGG organism pathway
Organism: Planococcus faecalis (Prokaryotes > Bacteria > Bacilli > Planococcus)
Derived from the reference map by orthology, which does not show that the pathway is active here.

Reactions:
* L-Serine => O-Acetyl-L-serine. L-Serine + Acetyl-CoA <=> O-Acetyl-L-serine + CoA (R00586, EC 2.3.1.30). Catalysed by serine O-acetyltransferase: AJGP001_00520.
* 3'-Phosphoadenylyl sulfate => Adenylyl sulfate. 3'-Phosphoadenylyl sulfate + H2O <=> Adenylyl sulfate + Orthophosphate (R00508, EC 3.1.3.7). Catalysed by bifunctional oligoribonuclease and PAP phosphatase NrnA: AJGP001_06710.
* O-Succinyl-L-homoserine + Hydrogen sulfide => Succinate + L-Homocysteine. O-Succinyl-L-homoserine + Hydrogen sulfide <=> L-Homocysteine + Succinate (R01288, EC 2.5.1.48). Catalysed by cystathionine gamma-synthase: AJGP001_12825.
* L-Homocysteine => Hydrogen sulfide. L-Homocysteine + H2O <=> Hydrogen sulfide + Ammonia + 2-Oxobutanoate (R01283, EC 4.4.1.2). Catalysed by cystathionine gamma-lyase / homocysteine desulfhydrase: AJGP001_14280.
* Thiosulfate => Sulfite. Thiosulfate + Cyanide ion <=> Sulfite + Thiocyanate (R01931, EC 2.8.1.1). Catalysed by thiosulfate/3-mercaptopyruvate sulfurtransferase: AJGP001_04385, AJGP001_10150.
* L-Homoserine => O-Succinyl-L-homoserine. Succinyl-CoA + L-Homoserine <=> CoA + O-Succinyl-L-homoserine (R01777, EC 2.3.1.46). Catalysed by homoserine O-acetyltransferase/O-succinyltransferase: AJGP001_14550.
* Alkanesulfonate => Sulfite. Alkanesulfonate + Reduced FMN + Oxygen <=> Aldehyde + FMN + Sulfite + H2O (R07210, EC 1.14.14.5). Catalysed by FMN reductase: AJGP001_14320.
* Methanesulfonic acid => Sulfite. Methanesulfonic acid + Reduced FMN + Oxygen <=> FMN + Sulfite + H2O + Formaldehyde (R10206, EC 1.14.14.34, 1.14.14.5). Catalysed by FMN reductase: AJGP001_14320.

Other genes on the map:
* AJGP001_00360: cysteine synthase
* AJGP001_04380: cysteine synthase

The pathway described above: Sulfur metabolism - Planococcus faecalis
KEGG pathway pfae00920
Class: Metabolism > Energy metabolism

Modules complete in this genome:
* Cysteine biosynthesis, serine => cysteine (M00021)
